L-threonine degradation via oxydo-reductase pathway in Vibrio azureus NBRC 104587

Class: Amino-acid degradation. Proteins placed by automatic annotation (unreviewed entries).

Sub-pathway: glycine from L-threonine
Step 1 of 2: L-threonine 3-dehydrogenase (EC 1.1.1.103). Genes: tdh (VAZ01S_049_00330, U3ATV1)
  L-threonine + NAD(+) = (2S)-2-amino-3-oxobutanoate + NADH + H(+) [RHEA:13161]
Step 2 of 2: glycine C-acetyltransferase (EC 2.3.1.29). Genes: kbl (VAZ01S_049_00320, U3A9Q1)
  glycine + acetyl-CoA = (2S)-2-amino-3-oxobutanoate + CoA [RHEA:20736]
